A KEGG organism pathway
Organism: Sinocyclocheilus anshuiensis (Eukaryotes > Animals > Fishes > Cypriniformes)
The steps and any description are KEGG's general ones. This genome's genes are matched to them by orthology.

[Reaction sequence 1]
Step 1: L-Glutamate => 4-Aminobutanoate. L-Glutamate <=> 4-Aminobutanoate + CO2 (R00261, EC 4.1.1.15). Catalysed by glutamate decarboxylase: 107672669, gad1b (107686757), gad1 (107657374), gad2 (107687529), 107675215, 107667293, gad3 (107674337), 107671285.
Step 2: 4-Aminobutanoate <=> Succinate semialdehyde. 4-Aminobutanoate + 2-Oxoglutarate <=> Succinate semialdehyde + L-Glutamate (R01648, EC 2.6.1.19). Catalysed by 4-aminobutyrate aminotransferase / (S)-3-amino-2-methylpropionate transaminase: 107685926, abat (107690246).
Step 3: Succinate semialdehyde => Succinate. Succinate semialdehyde + NAD+ + H2O <=> Succinate + NADH + H+ (R00713, EC 1.2.1.24). Catalysed by succinate-semialdehyde dehydrogenase: 107704994, 107700704.

[Further reactions]
  L-Glutamate <=> Ammonia + 2-Oxoglutarate. L-Glutamate + NAD+ + H2O <=> 2-Oxoglutarate + Ammonia + NADH + H+ (R00243, EC 1.4.1.3). Catalysed by glutamate dehydrogenase (NAD(P)+): glud1a (107666407), 107696868, 107698813, 107700126.
  L-Glutamate <=> Ammonia + 2-Oxoglutarate. L-Glutamate + NADP+ + H2O <=> 2-Oxoglutarate + Ammonia + NADPH + H+ (R00248, EC 1.4.1.3). Catalysed by glutamate dehydrogenase (NAD(P)+): glud1a, 107696868, 107698813, 107700126.
  L-Glutamate => L-Glutamine. ATP + L-Glutamate + Ammonia <=> ADP + Orthophosphate + L-Glutamine (R00253, EC 6.3.1.2). Catalysed by glutamine synthetase: 107660462, 107662860, 107677515, 107677524, 107692327, 107700548, 107704001.
  L-Glutamine => Ammonia + L-Glutamate. L-Glutamine + H2O <=> L-Glutamate + Ammonia (R00256, EC 3.5.1.2, 6.3.5.5). Catalysed by glutaminase: 107657529, 107695273, 107668075, 107660591, glsl (107666296), 107658399, 107687871, 107653170, 107653599; carbamoyl-phosphate synthase / aspartate carbamoyltransferase / dihydroorotase: cad (107676241).
  Ammonia => Carbamoyl phosphate. 2 ATP + Ammonia + CO2 + H2O <=> 2 ADP + Orthophosphate + Carbamoyl phosphate (R00149, EC 6.3.4.16). Catalysed by carbamoyl-phosphate synthase (ammonia): 107660611.
  L-Glutamine => Carbamoyl phosphate. 2 ATP + L-Glutamine + HCO3- + H2O <=> 2 ADP + Orthophosphate + L-Glutamate + Carbamoyl phosphate (R00575, EC 6.3.5.5). Catalysed by carbamoyl-phosphate synthase / aspartate carbamoyltransferase / dihydroorotase: cad.
  2-Oxoglutaramate => 2-Oxoglutarate. 2-Oxoglutaramate + H2O <=> 2-Oxoglutarate + Ammonia (R00269, EC 3.5.1.3). Catalysed by omega-amidase: 107673472, nit2 (107685305).
  L-Glutamine => D-Glucosamine 6-phosphate. L-Glutamine + D-Fructose 6-phosphate <=> L-Glutamate + D-Glucosamine 6-phosphate (R00768, EC 2.6.1.16). Catalysed by glutamine---fructose-6-phosphate transaminase (isomerizing): 107689208, gfpt1 (107678434), gfpt2 (107667598).
  L-Glutamine => 5-Phosphoribosylamine. 5-Phosphoribosylamine + Diphosphate + L-Glutamate <=> L-Glutamine + 5-Phospho-alpha-D-ribose 1-diphosphate + H2O (R01072, EC 2.4.2.14). Catalysed by amidophosphoribosyltransferase: 107665312, 107683925.
  (S)-1-Pyrroline-5-carboxylate <=> L-Glutamate. (S)-1-Pyrroline-5-carboxylate + NAD+ + 2 H2O <=> L-Glutamate + NADH + H+ (R00707, EC 1.2.1.88). Catalysed by 1-pyrroline-5-carboxylate dehydrogenase: aldh4a1 (107701990).
  (S)-1-Pyrroline-5-carboxylate <=> L-Glutamate. (S)-1-Pyrroline-5-carboxylate + NADP+ + 2 H2O <=> L-Glutamate + NADPH + H+ (R00708, EC 1.2.1.88). Catalysed by 1-pyrroline-5-carboxylate dehydrogenase: aldh4a1.
  Citrate => beta-Citryl-L-glutamate. ATP + Citrate + L-Glutamate <=> ADP + Orthophosphate + beta-Citryl-L-glutamate (R10677, EC 6.3.1.17). Catalysed by beta-citrylglutamate/N-acetylaspartylglutamate synthase: rimkla (107669631).
  L-Alanine <=> Pyruvate. L-Alanine + 2-Oxoglutarate <=> Pyruvate + L-Glutamate (R00258, EC 2.6.1.2). Catalysed by alanine transaminase: gpt (107691046), 107701239, 107674759, gptl (107672943), 107698943, 107690726.
  L-Alanine => Pyruvate. L-Alanine + Glyoxylate <=> Pyruvate + Glycine (R00369, EC 2.6.1.44). Catalysed by alanine-glyoxylate transaminase / (R)-3-amino-2-methylpropionate-pyruvate transaminase: agxt2 (107662137); alanine-glyoxylate transaminase / serine-glyoxylate transaminase / serine-pyruvate transaminase: 107691560, 107693722, 107696749.
  2-Oxosuccinamate => Oxaloacetate. 2-Oxosuccinamate + H2O <=> Oxaloacetate + Ammonia (R00348, EC 3.5.1.3). Catalysed by omega-amidase: 107673472, nit2.
  L-Aspartate <=> Oxaloacetate. L-Aspartate + 2-Oxoglutarate <=> Oxaloacetate + L-Glutamate (R00355, EC 2.6.1.1). Catalysed by aspartate aminotransferase, cytoplasmic: 107702805, 107702745, 107665595; aspartate aminotransferase, mitochondrial: 107702190, got2b (107695336), got2a (107694944), 107672286.
  L-Aspartate => Oxaloacetate. L-Aspartate + H2O + Oxygen <=> Oxaloacetate + Ammonia + Hydrogen peroxide (R00357, EC 1.4.3.2). Catalysed by L-amino-acid oxidase: 107657246, 107670951.
  D-Aspartate => Oxaloacetate. D-Aspartate + H2O + Oxygen <=> Oxaloacetate + Ammonia + Hydrogen peroxide (R00359, EC 1.4.3.1). Catalysed by D-aspartate oxidase: 107654099.
  L-Asparagine => L-Aspartate. L-Asparagine + H2O <=> L-Aspartate + Ammonia (R00485, EC 3.5.1.1). Catalysed by L-asparaginase / beta-aspartyl-peptidase: 107695955, 107673965, 107666467.
  L-Aspartate => N-Acetyl-L-aspartate. Acetyl-CoA + L-Aspartate <=> CoA + N-Acetyl-L-aspartate (R00487, EC 2.3.1.17). Catalysed by aspartate N-acetyltransferase: 107668697, nat8l (107691926).
  N-Acetyl-L-aspartate => L-Aspartate. N-Acetyl-L-aspartate + H2O <=> Acetate + L-Aspartate (R00488, EC 3.5.1.15). Catalysed by aspartoacylase: 107688617, aspa (107665049).
  L-Aspartate <=> L-Asparagine. ATP + L-Aspartate + L-Glutamine + H2O <=> AMP + Diphosphate + L-Asparagine + L-Glutamate (R00578, EC 6.3.5.4). Catalysed by asparagine synthase (glutamine-hydrolysing): 107702657, asns (107672863).
  L-Aspartate => N6-(1,2-Dicarboxyethyl)-AMP. GTP + IMP + L-Aspartate <=> GDP + Orthophosphate + N6-(1,2-Dicarboxyethyl)-AMP (R01135, EC 6.3.4.4). Catalysed by adenylosuccinate synthase: 107669388, 107700025, adss1 (107678758), 107698758, 107703625, adss2 (107666526).
  N6-(1,2-Dicarboxyethyl)-AMP => Fumarate. N6-(1,2-Dicarboxyethyl)-AMP <=> Fumarate + AMP (R01083, EC 4.3.2.2). Catalysed by adenylosuccinate lyase: adsl (107656790), 107662374.
  L-Aspartate => N-Carbamoyl-L-aspartate. Carbamoyl phosphate + L-Aspartate <=> Orthophosphate + N-Carbamoyl-L-aspartate (R01397, EC 2.1.3.2). Catalysed by carbamoyl-phosphate synthase / aspartate carbamoyltransferase / dihydroorotase: cad.
  L-Aspartate => N-(L-Arginino)succinate. ATP + L-Citrulline + L-Aspartate <=> AMP + Diphosphate + N-(L-Arginino)succinate (R01954, EC 6.3.4.5). Catalysed by argininosuccinate synthase: 107689608, ass1 (107687233).
  N-(L-Arginino)succinate => Fumarate. N-(L-Arginino)succinate <=> Fumarate + L-Arginine (R01086, EC 4.3.2.1). Catalysed by argininosuccinate lyase: 107673800, asl (107667439).
  N-Acetyl-L-aspartate => N-Acetylaspartylglutamate. ATP + N-Acetyl-L-aspartate + L-Glutamate <=> ADP + Orthophosphate + N-Acetylaspartylglutamate (R10678, EC 6.3.2.41). Catalysed by beta-citrylglutamate/N-acetylaspartylglutamate synthase: rimkla.

[Compounds on the reference map, across all species]
Ammonia; Pyruvate; L-Glutamate; 2-Oxoglutarate; Oxaloacetate; L-Alanine; Succinate; L-Aspartate; L-Glutamine; Fumarate; L-Asparagine; Citrate; Carbamoyl phosphate; Succinate semialdehyde; 4-Aminobutanoate; D-Glucosamine 6-phosphate; D-Aspartate; N-Carbamoyl-L-aspartate; 2-Oxoglutaramate; N-Acetyl-L-aspartate; 2-Oxosuccinamate; 5-Phosphoribosylamine; N-(L-Arginino)succinate; N6-(1,2-Dicarboxyethyl)-AMP; (S)-1-Pyrroline-5-carboxylate; N-Acetylaspartylglutamate; beta-Citryl-L-glutamate; N-Acetylaspartylglutamylglutamate

This pathway is Alanine, aspartate and glutamate metabolism - Sinocyclocheilus anshuiensis.
KEGG pathway sanh00250
Class: Metabolism > Amino acid metabolism

[Modules complete in this genome]
  GABA (gamma-Aminobutyrate) shunt (M00027)

[Related pathways]
  Glycolysis / Gluconeogenesis; Citrate cycle (TCA cycle); Arginine biosynthesis; Purine metabolism; Pyrimidine metabolism; Glycine, serine and threonine metabolism; Arginine and proline metabolism; Histidine metabolism; beta-Alanine metabolism; D-Amino acid metabolism; Glutathione metabolism; Amino sugar and nucleotide sugar metabolism; Pyruvate metabolism; Glyoxylate and dicarboxylate metabolism; Butanoate metabolism; Nicotinate and nicotinamide metabolism; Pantothenate and CoA biosynthesis; Porphyrin metabolism; Nitrogen metabolism
